One subsystem of KBase model GCF_000219585.1, a genome-scale metabolic model of Nitrosomonas sp. Is79A3: 4 reactions and 2 genes.
The model file names no subsystems; reactions are grouped by the subsystem or pathway that their identifiers have in BiGG, VMH, KEGG or MetaCyc, so a group may be only a fragment of its pathway.

reaction | equation | compartment | EC | gene rule | PMID
ATP:propanoate adenylyltransferase | PPi + Propionyladenylate → ATP + Propionate | cytosol | 6.2.1.1, 6.2.1.17 | NIT79A3_RS10240 | -
Propanoate:CoA ligase (ADP-forming) | ATP + CoA + Propionate ⇌ ADP + Phosphate + Propionyl-CoA | cytosol | 6.2.1.13 | NIT79A3_RS10240 | -
ATP:propanoate phosphotransferase | ATP + Propionate ⇌ ADP + Propionyl phosphate | cytosol | 2.7.2.1, 2.7.2.15 | NIT79A3_RS00175 | -
Propionyladenylate:CoA propionyltransferase | CoA + Propionyladenylate → AMP + H+ + Propionyl-CoA | cytosol | 6.2.1.1, 6.2.1.17 | NIT79A3_RS10240 | -

Genes: NIT79A3_RS10240, NIT79A3_RS00175

Subsystem: Propanoate metabolism